Organism: Pseudomonas kielensis. Proteins placed by automatic annotation (unreviewed entries).

Member: glycerol-3-phosphate dehydrogenase [NAD(P)(+)] (EC 1.1.1.94); glycerol-3-phosphate dehydrogenase (NAD(+)) (EC 1.1.1.8). Genes: gpsA (H7995_12995, A0A7X1GDY3)
  sn-glycerol 3-phosphate + NAD(+) = dihydroxyacetone phosphate + NADH + H(+) [RHEA:11092]
  sn-glycerol 3-phosphate + NADP(+) = dihydroxyacetone phosphate + NADPH + H(+) [RHEA:11096]

Pathway: glycerophospholipid metabolism (membrane lipid metabolism) in Pseudomonas kielensis.
